External stimuli response > light > UV-A/blue light > phototropin-mediated photoperception > phototropin signalling factor (PKS)
Marchantia polymorpha, MapMan bin assignment (MapMan store resource 538)

Identifier: 26.1.2.2.3
Parent bin: External stimuli response > light > UV-A/blue light > phototropin-mediated photoperception

Genes assigned to this bin (1):
- mapoly0081s0052
